Reactions with no subsystem in Psychroflexus sediminis DSM 19803
Subsystem of EMBL GEMs Psychroflexus sediminis DSM 19803, a genome-scale metabolic model of Psychroflexus sediminis DSM 19803. It holds 19 reactions and 14 genes.

reaction | equation | compartment | EC | gene rule | PMID
Arsenate reductase (thioredoxin) | Arsenate + Reduced thioredoxin -> Arsenite + H2O + Oxidized thioredoxin | cytosol | 1.20.4.4 | WP_093365458.1 | -
4 carboxymuconolactone decarboxylase | 4-Carboxymuconolactone -> CO2 + H+ + 5-Oxo-4,5-dihydrofuran-2-acetate | cytosol | 4.1.1.44 | WP_093367514.1 | -
CYSS2 | O-Acetyl-L-serine + Thiosulfate -> Acetate + S-Sulfo-L-cysteine | cytosol | 2.5.1.47 | WP_093368341.1 | -
Cysteine transaminase irreversible | L-Glutamate + Mercaptopyruvate -> 2-Oxoglutarate + L-Cysteine | cytosol | 2.6.1.3 | - | -
Biomass reaction | 0.000215957 10-Formyltetrahydrofolate + 0.497466 L-Alanine + 0.000215957 S-Adenosyl-L-methionine + 0.286451 L-Arginine + 0.233442 L-Asparagine + 0.233442 L-Aspartate + 52.4155 ATP + 0.00504062 Calcium + 0.00504062 Chloride + 0.000557809 CoA + 9.68419e-05 Co2+ + 0.129292 CTP + 0.000686609 Cu2+ + 0.0886878 L-Cysteine + 0.0253397 DATP + 0.0261638 DCTP + 0.0261638 DGTP + 0.0253397 DTTP + 0.000215957 FAD + 0.00650293 Fe2+ + 0.00756142 Fe3+ + 0.254849 L-Glutamine + 0.254849 L-Glutamate + 0.59329 Glycine + 0.208303 GTP + 47.0666 H2O + 0.0917461 L-Histidine + 0.281354 L-Isoleucine + 0.189029 Potassium + 0.436303 L-Leucine + 0.332324 L-Lysine + 0.148832 L-Methionine + 0.00840103 Magnesium + 0.000215957 5,10-Methylenetetrahydrofolate + 0.000669178 Mn2+ + 9.68419e-05 Menaquinol 8 + 0.00177318 NAD+ + 0.000432883 NADP+ + 0.179414 L-Phenylalanine + 0.214074 L-Proline + 0.000215957 Pyridoxal 5'-phosphate + 0.000215957 Riboflavin + 0.208977 L-Serine + 0.004201 Sulfate + 0.000215957 5,6,7,8-Tetrahydrofolate + 0.000215957 Thiamine diphosphate + 0.245675 L-Threonine + 0.0550478 L-Tryptophan + 0.133541 L-Tyrosine + 0.0968419 Undecaprenyl-diphospho-N-acetylmuramoyl-(N-acetylglucosamine)-L-ala-D-glu-meso-2,6-diaminopimeloyl-D-ala-D-ala + 0.139553 UTP + 0.409798 L-Valine + 0.000330231 Zinc -> 52.2462 ADP + 52.2462 H+ + 52.242 Phosphate + 0.749462 Diphosphate | cytosol | - | - | -
3 hydroxyacyl CoA dehydratase  3 hydroxydodecanoyl CoA | (S)-3-Hydroxydodecanoyl-CoA <-> H2O + Trans Dodec 2 enoyl CoA | cytosol | - | - | -
Glutathione peroxidase | Oxidized glutathione + 2 H2O <-> 2 Reduced glutathione + Hydrogen peroxide | extracellular space | - | WP_093367381.1 | -
3 hydroxyacyl CoA dehydrogenase  acetoacetyl CoA | Acetoacetyl-CoA + H+ + NADH <-> NAD+ + S 3 Hydroxybutyryl CoA | cytosol | - | WP_093366245.1 or WP_093369830.1 | -
3 hydroxyacyl CoA dehydratase  3 hydroxybutanoyl CoA | S 3 Hydroxybutyryl CoA <-> Crotonoyl-CoA + H2O | cytosol | - | - | -
Hydroxymethylglutaryl CoA synthase (ir) | Acetoacetyl-CoA + Acetyl-CoA + H2O -> CoA + H+ + Hydroxymethylglutaryl CoA | cytosol | 2.3.3.10 | - | -
Hydroxymethylglutaryl CoA reductase (ir) | 2 H+ + 2 NADPH + Hydroxymethylglutaryl CoA -> CoA + 2 NADP+ + R Mevalonate | cytosol | 1.1.1.34 | WP_093364747.1 | -
IMP cyclohydrolase | 5-Formamido-1-(5-phospho-D-ribosyl)imidazole-4-carboxamide -> H2O + IMP | cytosol | 3.5.4.10 | WP_093364846.1 | -
Acetohydroxy acid isomeroreductase | (S)-2-Acetolactate + H+ + NADPH -> (R)-2,3-Dihydroxy-3-methylbutanoate + NADP+ | cytosol | 1.1.1.86 | WP_093366086.1 | -
Nicotinate phosphoribosyltransferase | Nicotinate D-ribonucleotide + Diphosphate <-> H+ + Nicotinate + 5-Phospho-alpha-D-ribose 1-diphosphate | cytosol | - | WP_093365048.1 | -
Phosphoglycerate kinase | 3-Phospho-D-glyceroyl phosphate + ADP <-> 3-Phospho-D-glycerate + ATP | cytosol | - | WP_093368759.1 | -
Phosphoglycerate mutase | 3-Phospho-D-glycerate <-> D-Glycerate 2-phosphate | cytosol | 5.4.2.12 | WP_093366401.1 | -
Cystathionine g lyase | H2O + L Cystathionine -> 2-Oxobutanoate + L-Cysteine + Ammonium | cytosol | - | WP_093368049.1 | -
Cystathionine b lyase | H2O + L Cystathionine -> L-Homocysteine + Ammonium + Pyruvate | cytosol | - | WP_093369783.1 | -
Cystathionine b synthase | L-Homocysteine + L-Serine -> H2O + L Cystathionine | cytosol | - | - | -